A KEGG organism pathway
Organism: Salpingoeca rosetta (Eukaryotes > Protists > other Opisthokonta > Choanoflagellates)
The steps and any description are KEGG's general ones. This genome's genes are matched to them by orthology.

[Reaction sequence 1]
1. GDP-mannose => GDP-4-dehydro-6-deoxy-D-mannose. GDP-mannose <=> GDP-4-dehydro-6-deoxy-D-mannose + H2O (R00888, EC 4.2.1.47). Catalysed by GDPmannose 4,6-dehydratase: PTSG_09875.
2. GDP-4-dehydro-6-deoxy-D-mannose => GDP-L-fucose. GDP-L-fucose + NADP+ <=> GDP-4-dehydro-6-deoxy-D-mannose + NADPH + H+ (R05692, EC 1.1.1.271). Catalysed by GDP-L-fucose synthase: PTSG_13178.

[Further reactions]
UDP-glucose => UDP-glucuronate. UDP-glucose + H2O + 2 NAD+ <=> UDP-glucuronate + 2 NADH + 2 H+ (R00286, EC 1.1.1.22). Catalysed by UDPglucose 6-dehydrogenase: PTSG_00388.
D-Mannose 1-phosphate <=> GDP-mannose. GTP + D-Mannose 1-phosphate <=> Diphosphate + GDP-mannose (R00885, EC 2.7.7.13). Catalysed by mannose-1-phosphate guanylyltransferase: PTSG_02376, PTSG_06524.
Ferricytochrome b5 => Ferrocytochrome b5. NADH + 2 Ferricytochrome b5 <=> NAD+ + 2 Ferrocytochrome b5 + H+ (R00100, EC 1.6.2.2). Catalysed by cytochrome-b5 reductase: PTSG_00989.
N-Acetylneuraminate => N-Acetyl-D-mannosamine. N-Acetylneuraminate <=> N-Acetyl-D-mannosamine + Pyruvate (R01811, EC 4.1.3.3). Catalysed by N-acetylneuraminate lyase: PTSG_03075.
D-Glucose 1-phosphate <=> UDP-glucose. UTP + D-Glucose 1-phosphate <=> Diphosphate + UDP-glucose (R00289, EC 2.7.7.9). Catalysed by UTP--glucose-1-phosphate uridylyltransferase: PTSG_07251.
N-Acetyl-alpha-D-glucosamine 1-phosphate => UDP-N-acetyl-alpha-D-glucosamine. UTP + N-Acetyl-alpha-D-glucosamine 1-phosphate <=> Diphosphate + UDP-N-acetyl-alpha-D-glucosamine (R00416, EC 2.7.7.23). Catalysed by UDP-N-acetylglucosamine/UDP-N-acetylgalactosamine diphosphorylase: PTSG_03338.

[Compounds on the reference map, across all species]
UDP-glucose; UDP-N-acetyl-alpha-D-glucosamine; GDP-mannose; D-Glucose 1-phosphate; CMP-N-acetylneuraminate; UDP-glucuronate; D-Ribulose 5-phosphate; UDP-N-acetyl-D-galactosamine; N-Acetylneuraminate; D-Mannose 6-phosphate; GDP-L-fucose; CDP-glucose; D-Mannose 1-phosphate; N-Acetyl-D-mannosamine; dTDP-4-dehydro-beta-L-rhamnose; dTDP-glucose; Ferricytochrome b5; Ferrocytochrome b5; D-Arabinose 5-phosphate; UDP-N-acetyl-D-mannosamine; 3-Deoxy-D-manno-octulosonate; CDP-4-dehydro-6-deoxy-D-glucose; GDP-4-dehydro-6-deoxy-D-mannose; CDP-abequose; UDP-L-rhamnose; UDP-L-iduronate; GDP-6-deoxy-D-talose; GDP-6-deoxy-D-mannose; dTDP-6-deoxy-beta-L-talose; dTDP-L-rhamnose; N-Glycoloyl-neuraminate; CDP-3,6-dideoxy-D-glucose; CDP-3,6-dideoxy-D-mannose; CMP-N-glycoloylneuraminate; UDP-4-dehydro-6-deoxy-D-glucose; CMP-3-deoxy-D-manno-octulosonate; N-Acetyl-D-mannosamine 6-phosphate; dTDP-4-amino-4,6-dideoxy-D-glucose; CDP-4-dehydro-3,6-dideoxy-D-glucose; dTDP-4-amino-4,6-dideoxy-D-galactose; 3-Deoxy-D-manno-octulosonate 8-phosphate; N-Acetyl-alpha-D-glucosamine 1-phosphate; UDP-N-acetyl-2-amino-2-deoxy-D-glucuronate; UDP-2-acetamido-4-dehydro-2,6-dideoxyglucose; UDP-2-acetamido-4-amino-2,4,6-trideoxy-alpha-D-glucose; Sedoheptulose 7-phosphate; dTDP-4-acetamido-4,6-dideoxy-D-glucose; UDP-N-acetyl-D-mannosaminouronate; N-Acetylneuraminate 9-phosphate; ADP-D-glycero-beta-D-manno-heptose; ADP-L-glycero-beta-D-manno-heptose; dTDP-D-fucose; D-glycero-beta-D-manno-Heptose 7-phosphate; D-glycero-beta-D-manno-Heptose 1-phosphate; D-glycero-beta-D-manno-Heptose 1,7-bisphosphate; dTDP-4-oxo-6-deoxy-D-glucose; dTDP-3-oxo-6-deoxy-D-glucose; dTDP-3-amino-3,6-dideoxy-D-glucose; UDP-N-acetyl-D-galactosaminuronic acid; UDP-L-Ara4N; UDP-L-Ara4FN; UDP-L-Ara4O; Undecaprenyl phosphate alpha-L-Ara4FN; Undecaprenyl phosphate alpha-L-Ara4N; CDP-4-dehydro-3,6-dideoxy-D-glucose epimer; CDP-ascarylose; UDP-4-keto-rhamnose; UDP-2,3-diacetamido-2,3-dideoxy-alpha-D-glucuronate; UDP-2,3-diacetamido-2,3-dideoxy-alpha-D-mannuronate; UDP-2-acetamido-2,6-dideoxy-beta-L-arabino-hexos-4-ulose; D-glycero-alpha-D-manno-Heptose 7-phosphate; D-glycero-alpha-D-manno-Heptose 1,7-bisphosphate; D-glycero-alpha-D-manno-Heptose 1-phosphate; GDP-D-glycero-alpha-D-manno-heptose; dTDP-3-amino-3,6-dideoxy-alpha-D-galactopyranose; dTDP-3-dehydro-6-deoxy-alpha-D-galactopyranose; UDP-4-amino-4,6-dideoxy-N-acetyl-beta-L-altrosamine; UDP-2,4-bis(acetamido)-2,4,6-trideoxy-beta-L-altropyranose; 2,4-Bis(acetamido)-2,4,6-trideoxy-beta-L-altropyranose; Pseudaminic acid; CMP-pseudaminic acid; dTDP-3-acetamido-3,6-dideoxy-alpha-D-galactopyranose; UDP-N,N'-diacetylbacillosamine; UDP-2-acetamido-3-amino-2,3-dideoxy-alpha-D-glucuronate; UDP-2-acetamido-2-deoxy-alpha-D-ribo-hex-3-uluronate; dTDP-4-acetamido-4,6-dideoxy-alpha-D-galactose; N,N'-Diacetyllegionaminate; CMP-N,N'-diacetyllegionaminate; 2,4-Diacetamido-2,4,6-trideoxy-D-mannopyranose; GDP-4-dehydro-3,6-dideoxy-alpha-D-mannose; GDP-beta-L-colitose; GDP-4-amino-4,6-dideoxy-alpha-D-mannose; GDP-4-acetamido-4,6-dideoxy-alpha-D-mannose; dTDP-alpha-D-fucofuranose; UDP-2-acetamido-2,6-dideoxy-beta-L-talose; UDP-2-acetamido-2,6-dideoxy-beta-L-lyxo-4-hexulose; UDP-N-acetyl-beta-L-fucosamine; 3-Deoxy-D-glycero-D-galacto-non-2-ulopyranosonate; 3-Deoxy-D-glycero-D-galacto-non-2-ulopyranosonate 9-phosphate; CMP-3-deoxy-D-glycero-D-galacto-non-2-ulopyranosonate; UDP-2-acetamido-2-deoxy-alpha-D-galacturonamide; UDP-2,3-dideoxy-2-acetamido-3-acetamidino-alpha-D-mannuronic acid; UDP-2-acetamido-4-(D-alanylamino)-2,4,6-trideoxy-alpha-D-glucopyranose; UDP-2-acetamido-4-(D-alanylamino)-2,4,6-trideoxy-alpha-D-mannopyranose; 2-Acetamido-4-(D-alanylamino)-2,4,6-trideoxy-D-mannopyranose; 5-N-Acetyl-7-N-(D-alanyl)-legionaminic acid; CMP-5-N-acetyl-7-N-(D-alanyl)-legionaminic acid; UDP-2,4-diacetamido-2,4,6-trideoxy-beta-L-idose; UDP-2,4-diacetamido-2,4,6-trideoxy-beta-L-gulose; 2,4-Diacetamido-2,4,6-trideoxy-beta-L-gulose; 5,7-Diacetamido-3,5,7,9-tetradeoxy-L-glycero-D-galacto-non-2-ulosonic acid; CMP-5,7-diacetamido-3,5,7,9-tetradeoxy-L-glycero-D-galacto-non-2-ulosonic acid; dTDP-3-acetamido-3,6-dideoxy-alpha-D-glucose; UDP-2-acetamido-2,6-dideoxy-alpha-D-galactose; UDP-2-acetamido-2,6-dideoxy-alpha-D-glucose; UDP-2,6-dideoxy-2-acetamidino-beta-L-galactose; UDP-4-amino-4,6-dideoxy-N-acetyl-beta-L-idosamine; GDP-N-formyl-alpha-D-perosamine; UDP-2-acetamido-4-amino-2,4,6-trideoxy-D-galactose; UDP-2-acetamido-2-deoxy-L-altruronic acid; UDP-N-acetyl-alpha-D-xylosamine; UDP-yelosamine

The pathway described above: O-Antigen nucleotide sugar biosynthesis - Salpingoeca rosetta
KEGG pathway sre00541
Class: Metabolism > Glycan biosynthesis and metabolism

[Modules complete in this genome]
GDP-L-Fuc biosynthesis, GDP-Man => GDP-L-Fuc (M01016)

[Related pathways]
Pentose phosphate pathway; Fructose and mannose metabolism; Amino sugar and nucleotide sugar metabolism
